Taurine and hypotaurine metabolism - Cobetia amphilecti
KEGG pathway camh00430
Organism: Cobetia amphilecti (Prokaryotes > Bacteria > other Gammaproteobacteria > Cobetia)
The steps and any description are KEGG's general ones. This genome's genes are matched to them by orthology.
Class: Metabolism > Metabolism of other amino acids

[Reactions]
- Acetyl-CoA <=> Acetyl phosphate. Acetyl-CoA + Orthophosphate <=> CoA + Acetyl phosphate (R00230, EC 2.3.1.8). Catalysed by phosphate acetyltransferase: pta (LCW13_12700).
- Sulfoacetaldehyde => Acetyl phosphate + Sulfite. Sulfoacetaldehyde + Orthophosphate <=> Acetyl phosphate + Sulfite (R05651, EC 2.3.3.15). Catalysed by sulfoacetaldehyde acetyltransferase: xsc (LCW13_12705).
- L-Glutamate => 2-Oxoglutarate. L-Glutamate + NAD+ + H2O <=> 2-Oxoglutarate + Ammonia + NADH + H+ (R00243, EC 1.4.1.2). Catalysed by glutamate dehydrogenase: LCW13_14000.
- Taurine => Sulfoacetaldehyde. Taurine + H2O + 2 Ferricytochrome c <=> Sulfoacetaldehyde + Ammonia + 2 Ferrocytochrome c + 2 H+ (R01685, EC 1.4.2.-). Catalysed by taurine dehydrogenase small subunit: LCW13_10960; taurine dehydrogenase large subunit: LCW13_12670.
- Taurine => 5-L-Glutamyl-taurine. (5-L-Glutamyl)-peptide + Taurine <=> Peptide + 5-L-Glutamyl-taurine (R01687, EC 2.3.2.2). Catalysed by gamma-glutamyltranspeptidase / glutathione hydrolase: ggt (LCW13_03165).
- L-Alanine <=> Pyruvate. L-Alanine + NAD+ + H2O <=> Pyruvate + Ammonia + NADH + H+ (R00396, EC 1.4.1.1). Catalysed by alanine dehydrogenase: ald (LCW13_15680).
